Organism: Sphingomonas xinjiangensis. Proteins placed by automatic annotation (unreviewed entries).

Sub-pathway: 2-dehydro-3-deoxy-D-gluconate from pectin
Step 4 of 5: 5-dehydro-4-deoxy-D-glucuronate isomerase (EC 5.3.1.17). Genes: kduI (FHT02_000690, A0A840YFB8)
  5-dehydro-4-deoxy-D-glucuronate = 3-deoxy-D-glycero-2,5-hexodiulosonate [RHEA:23896]

Pathway: pectin degradation (glycan metabolism) in Sphingomonas xinjiangensis.
